MapMan bin: Coenzyme metabolism > chlorophyll metabolism > chlorophyll catabolism > chlorophyll b reductase complex > component NOL
Species: Magnolia biondii
Database: MapMan bin assignment (PLAZA 5.0)
Identifier: 7.13.2.4.2
Parent bin: Coenzyme metabolism > chlorophyll metabolism > chlorophyll catabolism > chlorophyll b reductase complex

Genes assigned to this bin (1):
- MBI11_g23648_MAGBIO
